Lipoprotein biosynthesis (signal peptide cleavage) in Bacteroides graminisolvens DSM 19988 = JCM 15093

Class: Protein modification. Proteins placed by automatic annotation (unreviewed entries).

Other members. Genes: lspA (JCM15093_2468, A0A069D2U7)
